Organism: Amycolatopsis sacchari. Proteins placed by automatic annotation (unreviewed entries).

Member: glutamate--cysteine ligase (EC 6.3.2.2). Genes: egtA (SAMN05421835_10155, A0A1I3JAC4)
  L-cysteine + L-glutamate + ATP = gamma-L-glutamyl-L-cysteine + ADP + phosphate + H(+) [RHEA:13285]
Member: L-histidine N(alpha)-methyltransferase (EC 2.1.1.44). Genes: egtD (SAMN05421835_10158, A0A1I3JBI2)
  L-histidine + 3 S-adenosyl-L-methionine = hercynine + 3 S-adenosyl-L-homocysteine + 3 H(+) [RHEA:38471]
Member: gamma-glutamyl hercynylcysteine S-oxide synthase (EC 1.14.99.50). Genes: egtB (SAMN05421835_10156, A0A1I3JAE6)
  gamma-L-glutamyl-L-cysteine + hercynine + O2 = gamma-L-glutamyl-hercynylcysteine S-oxide + H2O [RHEA:42672]
Member: gamma-glutamyl hercynylcysteine S-oxide hydrolase (EC 3.5.1.118). Genes: egtC (SAMN05421835_10157, A0A1I3JBA3)
  gamma-L-glutamyl-hercynylcysteine S-oxide + H2O = S-(hercyn-2-yl)-L-cysteine S-oxide + L-glutamate [RHEA:42684]

Pathway: ergothioneine biosynthesis (amino-acid biosynthesis) in Amycolatopsis sacchari.
